CTP biosynthesis via de novo pathway in Sphaerobolus stellatus SS14

Class: Pyrimidine metabolism. Proteins placed by automatic annotation (unreviewed entries).

Sub-pathway: CTP from UDP
Step 2 of 2: CTP synthase (glutamine hydrolyzing) (EC 6.3.4.2). Genes: M422DRAFT_781838 (A0A0C9V6T3)
  UTP + L-glutamine + ATP + H2O = CTP + L-glutamate + ADP + phosphate + 2 H(+) [RHEA:26426]
